Malonyl-CoA biosynthesis in Corallococcus sicarius

Class: Lipid metabolism. Proteins placed by automatic annotation (unreviewed entries).

Sub-pathway: malonyl-CoA from acetyl-CoA
Step 1 of 1: biotin carboxylase (EC 6.3.4.14). Genes: accC (D7X12_12200, A0A3A8NHT8)
  N(6)-biotinyl-L-lysyl-[protein] + hydrogencarbonate + ATP = N(6)-carboxybiotinyl-L-lysyl-[protein] + ADP + phosphate + H(+) [RHEA:13501]
Step 1 of 1: acetyl-CoA carboxytransferase (EC 2.1.3.15). Genes: accA (D7X12_30930, A0A3A8NAR0), accD (D7X12_10005, A0A3A8NJV1)
  N(6)-carboxybiotinyl-L-lysyl-[protein] + acetyl-CoA = N(6)-biotinyl-L-lysyl-[protein] + malonyl-CoA [RHEA:54728]
